Lipoprotein biosynthesis (signal peptide cleavage) in Marinomonas profundimaris

Class: Protein modification. Proteins placed by automatic annotation (unreviewed entries).

Other members. Genes: lspA (D104_06665, W1RUS1)
